# O-Antigen nucleotide sugar biosynthesis - Piscinibacterium candidicorallinum
KEGG pathway pcaz00541
Organism: Piscinibacterium candidicorallinum (Prokaryotes > Bacteria > Betaproteobacteria > Piscinibacterium)
Projected from a reference pathway through KEGG orthologs, so not all of it need apply to this organism.
Only part of this genome's gene assignments is listed here.
Class: Metabolism > Glycan biosynthesis and metabolism

dTDP-L-Rha biosynthesis, Glc-1P => dTDP-L-Rha (module M00793, complete in this genome)
1. D-Glucose 1-phosphate => dTDP-glucose. dTTP + D-Glucose 1-phosphate <=> Diphosphate + dTDP-glucose (R02328, EC 2.7.7.24). Catalysed by glucose-1-phosphate thymidylyltransferase: rfbA (ACMDW7_03175).
2. dTDP-glucose => dTDP-4-oxo-6-deoxy-D-glucose. dTDP-glucose <=> dTDP-4-oxo-6-deoxy-D-glucose + H2O (R06513, EC 4.2.1.46). Catalysed by dTDP-glucose 4,6-dehydratase: rfbB (ACMDW7_03185).
3. dTDP-4-oxo-6-deoxy-D-glucose <=> dTDP-4-dehydro-beta-L-rhamnose (R06514, EC 5.1.3.13). Catalysed by dTDP-4-dehydrorhamnose 3,5-epimerase: rfbC (ACMDW7_03190).
4. dTDP-4-dehydro-beta-L-rhamnose => dTDP-L-rhamnose. dTDP-L-rhamnose + NADP+ <=> dTDP-4-dehydro-beta-L-rhamnose + NADPH + H+ (R02777, EC 1.1.1.133). Catalysed by dTDP-4-dehydrorhamnose reductase: rfbD (ACMDW7_03180).

CMP-KDO biosynthesis, ribulose-5P => CMP-KDO (module M00063, complete in this genome)
1. D-Ribulose 5-phosphate <=> D-Arabinose 5-phosphate. Reaction R01530.
2. D-Arabinose 5-phosphate => 3-Deoxy-D-manno-octulosonate 8-phosphate. 3-Deoxy-D-manno-octulosonate 8-phosphate + Orthophosphate <=> Phosphoenolpyruvate + D-Arabinose 5-phosphate + H2O (R03254, EC 2.5.1.55). Catalysed by 2-dehydro-3-deoxyphosphooctonate aldolase (KDO 8-P synthase): kdsA (ACMDW7_10590).
3. 3-Deoxy-D-manno-octulosonate 8-phosphate => 3-Deoxy-D-manno-octulosonate. 3-Deoxy-D-manno-octulosonate 8-phosphate + H2O <=> 3-Deoxy-D-manno-octulosonate + Orthophosphate (R03350, EC 3.1.3.45). Catalysed by 3-deoxy-D-manno-octulosonate 8-phosphate phosphatase (KDO 8-P phosphatase): ACMDW7_15265.
4. 3-Deoxy-D-manno-octulosonate => CMP-3-deoxy-D-manno-octulosonate. CTP + 3-Deoxy-D-manno-octulosonate <=> Diphosphate + CMP-3-deoxy-D-manno-octulosonate (R03351, EC 2.7.7.38). Catalysed by 3-deoxy-manno-octulosonate cytidylyltransferase (CMP-KDO synthetase): kdsB (ACMDW7_05560).

Further reactions
  UDP-N-acetyl-alpha-D-glucosamine => UDP-2-acetamido-4-dehydro-2,6-dideoxyglucose. UDP-N-acetyl-alpha-D-glucosamine <=> UDP-2-acetamido-4-dehydro-2,6-dideoxyglucose + H2O (R10266, EC 4.2.1.135). Catalysed by UDP-N-acetylglucosamine 4,6-dehydratase: ACMDW7_03170.
  GDP-mannose => GDP-4-dehydro-6-deoxy-D-mannose. GDP-mannose <=> GDP-4-dehydro-6-deoxy-D-mannose + H2O (R00888, EC 4.2.1.47). Catalysed by GDPmannose 4,6-dehydratase: gmd (ACMDW7_03135).
  UDP-N-acetyl-alpha-D-glucosamine <=> UDP-N-acetyl-D-mannosamine (R00420, EC 5.1.3.14). Catalysed by UDP-N-acetylglucosamine 2-epimerase (non-hydrolysing): wecB (ACMDW7_03145).
  D-Glucose 1-phosphate <=> UDP-glucose. UTP + D-Glucose 1-phosphate <=> Diphosphate + UDP-glucose (R00289, EC 2.7.7.9). Catalysed by UTP--glucose-1-phosphate uridylyltransferase: galU (ACMDW7_04110).
  N-Acetyl-alpha-D-glucosamine 1-phosphate => UDP-N-acetyl-alpha-D-glucosamine. UTP + N-Acetyl-alpha-D-glucosamine 1-phosphate <=> Diphosphate + UDP-N-acetyl-alpha-D-glucosamine (R00416, EC 2.7.7.23). Catalysed by bifunctional UDP-N-acetylglucosamine pyrophosphorylase / glucosamine-1-phosphate N-acetyltransferase: glmU (ACMDW7_01645).

Modules complete in this genome
  CMP-KDO biosynthesis, ribulose-5P => CMP-KDO (M00063)
  dTDP-L-Rha biosynthesis, Glc-1P => dTDP-L-Rha (M00793)
  UDP-ManNAcA biosynthesis, UDP-GlcNAc => UDP-ManNAcA (M01014)
  GDP-6-deoxy-Tal biosynthesis, GDP-Man => GDP-6-deoxy-Tal (M01019)
